Organism: Erythranthe guttata

Inferred computationally, by protein orthology, from the curated rice pathway; names of forms and residue numbers follow that pathway's proteins.

Steps:

Step 1: 2-hydroxyformononetin+NADPH->(-)-vestitone+NADP+
Reaction: 2-hydroxyformononetin + NADPH + H+ → (-)-vestitone + NADP+
Takes place in: cytosol
Enzyme or catalyst: Migut.A00575.1, 2'-hydroxyisoflavone reductase activity (EC 1.3.1.45)

Participating genes (1): Migut.A00575.1

Name of the pathway: Medicarpin biosynthesis
Plant Reactome R-MGU-1119453; GO: flavonoid phytoalexin biosynthetic process (GO:0009716)

Parent pathway: Secondary metabolism